Glycerophospholipid metabolism - Apaloderma vittatum (bar-tailed trogon)
KEGG pathway avit00564
Organism: Apaloderma vittatum (bar-tailed trogon) (Eukaryotes > Animals > Birds > other Telluraves)
The steps and any description are KEGG's general ones. This genome's genes are matched to them by orthology.
Only part of this genome's gene assignments is listed here.
Class: Metabolism > Lipid metabolism

Phosphatidylcholine (PC) biosynthesis, choline => PC (module M00090, complete in this genome):
1. Choline => Choline phosphate. ATP + Choline <=> ADP + Choline phosphate (R01021, EC 2.7.1.32). Catalysed by choline/ethanolamine kinase: CHKA (104280502).
2. Choline phosphate => CDP-choline. CTP + Choline phosphate <=> Diphosphate + CDP-choline (R01890, EC 2.7.7.15). Catalysed by choline-phosphate cytidylyltransferase: PCYT1A (104275069), PCYT1B (104279997).
3. CDP-choline => Phosphatidylcholine. CDP-choline + 1,2-Diacyl-sn-glycerol <=> CMP + Phosphatidylcholine (R01321, EC 2.7.8.2). Catalysed by diacylglycerol cholinephosphotransferase: 104268326; choline/ethanolamine phosphotransferase: CHPT1 (104277170).

Phosphatidylcholine (PC) biosynthesis, PE => PC (module M00091, complete in this genome):
1. Phosphatidylethanolamine => Phosphatidyl-N-methylethanolamine. S-Adenosyl-L-methionine + Phosphatidylethanolamine <=> S-Adenosyl-L-homocysteine + Phosphatidyl-N-methylethanolamine (R02056, EC 2.1.1.17). Catalysed by phosphatidylethanolamine/phosphatidyl-N-methylethanolamine N-methyltransferase: PEMT (104274830).
2. Phosphatidyl-N-methylethanolamine => Phosphatidyl-N-dimethylethanolamine. S-Adenosyl-L-methionine + Phosphatidyl-N-methylethanolamine <=> S-Adenosyl-L-homocysteine + Phosphatidyl-N-dimethylethanolamine (R03424, EC 2.1.1.71). Catalysed by phosphatidylethanolamine/phosphatidyl-N-methylethanolamine N-methyltransferase: PEMT.
3. Phosphatidyl-N-dimethylethanolamine => Phosphatidylcholine. S-Adenosyl-L-methionine + Phosphatidyl-N-dimethylethanolamine <=> S-Adenosyl-L-homocysteine + Phosphatidylcholine (R01320, EC 2.1.1.71). Catalysed by phosphatidylethanolamine/phosphatidyl-N-methylethanolamine N-methyltransferase: PEMT.

Phosphatidylethanolamine (PE) biosynthesis, ethanolamine => PE (module M00092, complete in this genome):
1. Ethanolamine => Ethanolamine phosphate. ATP + Ethanolamine <=> ADP + Ethanolamine phosphate (R01468, EC 2.7.1.82). Catalysed by ethanolamine kinase: ETNK1 (104274321), ETNK2 (104278910); choline/ethanolamine kinase: CHKA.
2. Ethanolamine phosphate => CDP-ethanolamine. CTP + Ethanolamine phosphate <=> Diphosphate + CDP-ethanolamine (R02038, EC 2.7.7.14). Catalysed by ethanolamine-phosphate cytidylyltransferase: PCYT2 (104268525).
3. CDP-ethanolamine => Phosphatidylethanolamine. CDP-ethanolamine + 1,2-Diacyl-sn-glycerol <=> CMP + Phosphatidylethanolamine (R02057, EC 2.7.8.1). Catalysed by ethanolaminephosphotransferase: 104267643, 104281417; choline/ethanolamine phosphotransferase: CHPT1.

Phosphatidylethanolamine (PE) biosynthesis, PA => PS => PE (module M00093, partly present):
1. Phosphatidate => CDP-diacylglycerol. CTP + Phosphatidate <=> Diphosphate + CDP-diacylglycerol (R01799, EC 2.7.7.41). Catalysed by phosphatidate cytidylyltransferase: CDS1 (104278512), CDS2 (104279549).
2. CDP-diacylglycerol => Phosphatidylserine. Reaction R01800.
3. Phosphatidylserine => Phosphatidylethanolamine. Phosphatidylserine <=> Phosphatidylethanolamine + CO2 (R02055, EC 4.1.1.65). Catalysed by phosphatidylserine decarboxylase: PISD (104279901).

Further reactions:
- Choline => Acetylcholine. Acetyl-CoA + Choline <=> CoA + Acetylcholine (R01023, EC 2.3.1.6). Catalysed by choline O-acetyltransferase: CHAT (104274923).
- Choline phosphate => Choline. Choline phosphate + H2O <=> Choline + Orthophosphate (R06871, EC 3.1.3.75). Catalysed by phosphoethanolamine/phosphocholine phosphatase: PHOSPHO1 (104270653).
- Phosphatidylcholine => Phosphatidate. Phosphatidylcholine + H2O <=> Phosphatidate + Choline (R01310, EC 3.1.4.4). Catalysed by phospholipase D1/2: PLD1 (104276891); phospholipase D3/4: PLD4 (104273083).
- Phosphatidate => 1,2-Diacyl-sn-glycerol. Phosphatidate + H2O <=> 1,2-Diacyl-sn-glycerol + Orthophosphate (R02239, EC 3.1.3.4). Catalysed by phospholipid phosphatase: PLPP3 (104270051), 104274217, 104276948; phosphatidate phosphatase LPIN: LPIN1 (104268477), LPIN2 (104270435); diacylglycerol diphosphate phosphatase / phosphatidate phosphatase: 104276523, 104279880.
- 1,2-Diacyl-sn-glycerol => Phosphatidate. ATP + 1,2-Diacyl-sn-glycerol <=> ADP + Phosphatidate (R02240, EC 2.7.1.107). Catalysed by diacylglycerol kinase (ATP): DGKH (104273034), 104274612, 104275448, 104279568, DGKQ (104280436), DGKZ (104281394).
- Phosphatidylcholine => 1-Acyl-sn-glycero-3-phosphocholine. Phosphatidylcholine + H2O <=> 1-Acyl-sn-glycero-3-phosphocholine + Fatty acid (R01315, EC 3.1.1.4). Catalysed by secretory phospholipase A2: PLA2G12A (104267316), 104270123, 104272768, PLA2G1B (104273257), 104275497, 104275498, PLA2G12B (104277395); cytosolic phospholipase A2: 104269667, 104270504, 104270513, PLA2G4A (104270595), 104271203, 104273500, PLA2G4B (104275261), 104277600, PLA2G4F (104277601), 104277602; calcium-independent phospholipase A2: PLA2G6 (104277103).
- 1-Acyl-sn-glycero-3-phosphocholine => Phosphatidylcholine. Acyl-CoA + 1-Acyl-sn-glycero-3-phosphocholine <=> CoA + Phosphatidylcholine (R01318, EC 2.3.1.23). Catalysed by lysophosphatidylcholine acyltransferase / lyso-PAF acetyltransferase: LPCAT1 (104267426), 104277463; lysophospholipid acyltransferase 5: LPCAT3 (104272663).
- Phosphatidylcholine => 1-Acyl-sn-glycero-3-phosphocholine. Phosphatidylcholine + Sterol <=> 1-Acyl-sn-glycero-3-phosphocholine + Steryl ester (R02114, EC 2.3.1.43). Catalysed by lecithin-cholesterol acyltransferase: LCAT (104275786).
- 1-Acyl-sn-glycero-3-phosphocholine => sn-Glycero-3-phosphocholine. 1-Acyl-sn-glycero-3-phosphocholine + H2O <=> sn-Glycero-3-phosphocholine + Fatty acid (R02746, EC 3.1.1.5). Catalysed by lysophospholipase I: LYPLA1 (104268748); lysophospholipase III: PLA2G15 (104273591).
- sn-Glycero-3-phosphocholine => sn-Glycerol 3-phosphate + Choline. sn-Glycero-3-phosphocholine + H2O <=> Choline + sn-Glycerol 3-phosphate (R01030, EC 3.1.4.2). Catalysed by glycerophosphocholine phosphodiesterase GPCPD1: GPCPD1 (104276420); glycerophosphocholine phosphodiesterase: GDPD5 (104271561).
- sn-Glycerol 3-phosphate <=> Glycerone phosphate. sn-Glycerol 3-phosphate + NAD+ <=> Glycerone phosphate + NADH + H+ (R00842, EC 1.1.1.8). Catalysed by glycerol-3-phosphate dehydrogenase (NAD+): 104268421.
- Glycerone phosphate => Acylglycerone phosphate. Acyl-CoA + Glycerone phosphate <=> CoA + Acylglycerone phosphate (R01013, EC 2.3.1.42). Catalysed by glyceronephosphate O-acyltransferase: GNPAT (104267536).
- 1-Acyl-sn-glycerol 3-phosphate => Phosphatidate. Phosphatidate + CoA <=> 1-Acyl-sn-glycerol 3-phosphate + Acyl-CoA (R02241, EC 2.3.1.51). Catalysed by lysophosphatidate acyltransferase: 104268420, 104269490, AGPAT2 (104273502); lysocardiolipin and lysophospholipid acyltransferase: LCLAT1 (104270225); lysophospholipid acyltransferase 1/2: MBOAT2 (104277133), MBOAT1 (104281414); lysophosphatidic acid acyltransferase / lysophosphatidylinositol acyltransferase: AGPAT4 (104269149), AGPAT3 (104281428); lysophosphatidiate acyltransferase: 104277063.
- sn-Glycerol 3-phosphate <=> Glycerone phosphate. sn-Glycerol 3-phosphate + FAD <=> Glycerone phosphate + FADH2 (R00848, EC 1.1.5.3). Catalysed by glycerol-3-phosphate dehydrogenase: GPD2 (104281080).
- sn-Glycerol 3-phosphate => 1-Acyl-sn-glycerol 3-phosphate. sn-Glycerol 3-phosphate + Acyl-CoA <=> 1-Acyl-sn-glycerol 3-phosphate + CoA (R00851, EC 2.3.1.15). Catalysed by glycerol-3-phosphate O-acyltransferase 1/2: GPAM (104278153); glycerol-3-phosphate O-acyltransferase 3/4: GPAT3 (104267921), 104269642, GPAT4 (104270373).
- Phosphatidylcholine => Phosphatidylserine. Phosphatidylcholine + L-Serine <=> Phosphatidylserine + Choline (R07377). Catalysed by phosphatidylserine synthase 1: PTDSS1 (104271668).
- Phosphatidylserine => 2-Acyl-sn-glycero-3-phosphoserine. Phosphatidylserine + H2O <=> 2-Acyl-sn-glycero-3-phosphoserine + Fatty acid (R04034, EC 3.1.1.111). Catalysed by phosphatidylserine sn-1 acylhydrolase: PLA1A (104276888).
- 2-Acyl-sn-glycero-3-phosphocholine => sn-Glycero-3-phosphocholine. 2-Acyl-sn-glycero-3-phosphocholine + H2O <=> sn-Glycero-3-phosphocholine + Fatty acid (R02747, EC 3.1.1.5). Catalysed by lysophospholipase II: 104279300.
- Phosphatidylethanolamine => Phosphatidate. Phosphatidylethanolamine + H2O <=> Ethanolamine + Phosphatidate (R02051, EC 3.1.4.4). Catalysed by phospholipase D1/2: PLD1; phospholipase D3/4: PLD4.
- Phosphatidylethanolamine => Ethanolamine phosphate + 1,2-Diacyl-sn-glycerol. Phosphatidylethanolamine + H2O <=> 1,2-Diacyl-sn-glycerol + Ethanolamine phosphate (R02052, EC 3.1.4.62). Catalysed by sphingomyelin synthase / ceramide phosphoethanolamine synthase / phosphatidylethanolamine phospholipase C: SGMS2 (104268999), 104281340; ceramide phosphoethanolamine synthase / phosphatidylethanolamine phospholipase C: SAMD8 (104266997).
- Ethanolamine phosphate => Acetaldehyde. Ethanolamine phosphate + H2O <=> Acetaldehyde + Ammonia + Orthophosphate (R00748, EC 4.2.3.2). Catalysed by ethanolamine-phosphate phospho-lyase: ETNPPL (104267937).
- Ethanolamine phosphate => Ethanolamine. Ethanolamine phosphate + H2O <=> Ethanolamine + Orthophosphate (R06870, EC 3.1.3.75). Catalysed by phosphoethanolamine/phosphocholine phosphatase: PHOSPHO1.
- Phosphatidylethanolamine => 1-Acyl-sn-glycero-3-phosphoethanolamine. Phosphatidylethanolamine + H2O <=> 1-Acyl-sn-glycero-3-phosphoethanolamine + Fatty acid (R02053, EC 3.1.1.4). Catalysed by secretory phospholipase A2: PLA2G12A, 104270123, 104272768, PLA2G1B, 104275497, 104275498, PLA2G12B; cytosolic phospholipase A2: 104269667, 104270504, 104270513, PLA2G4A, 104271203, 104273500, PLA2G4B, 104277600, PLA2G4F, 104277602; calcium-independent phospholipase A2: PLA2G6.
- 1-Acyl-sn-glycero-3-phosphoethanolamine => sn-Glycero-3-phosphoethanolamine. 1-Acyl-sn-glycero-3-phosphoethanolamine + H2O <=> Fatty acid + sn-Glycero-3-phosphoethanolamine (R03416, EC 3.1.1.5). Catalysed by lysophospholipase I: LYPLA1.
- sn-Glycero-3-phosphoethanolamine => Ethanolamine + sn-Glycerol 3-phosphate. sn-Glycero-3-phosphoethanolamine + H2O <=> Ethanolamine + sn-Glycerol 3-phosphate (R01470, EC 3.1.4.2). Catalysed by glycerophosphocholine phosphodiesterase GPCPD1: GPCPD1; glycerophosphocholine phosphodiesterase: GDPD5.
- 1-Acyl-sn-glycero-3-phosphoethanolamine => Phosphatidylethanolamine. Phosphatidylethanolamine + CoA <=> 1-Acyl-sn-glycero-3-phosphoethanolamine + Acyl-CoA (R04480, EC 2.3.1.23). Catalysed by lysophospholipid acyltransferase 5: LPCAT3; lysophospholipid acyltransferase 1/2: MBOAT2, MBOAT1.
- 2-Acyl-sn-glycero-3-phosphoethanolamine => sn-Glycero-3-phosphoethanolamine. 2-Acyl-sn-glycero-3-phosphoethanolamine + H2O <=> Fatty acid + sn-Glycero-3-phosphoethanolamine (R03417, EC 3.1.1.5). Catalysed by lysophospholipase II: 104279300.
- Phosphatidylethanolamine => Phosphatidylserine. Phosphatidylethanolamine + L-Serine <=> Phosphatidylserine + Ethanolamine (R07376, EC 2.7.8.29). Catalysed by phosphatidylserine synthase 2: PTDSS2 (104274807).
- CDP-diacylglycerol => Phosphatidylglycerophosphate. CDP-diacylglycerol + sn-Glycerol 3-phosphate <=> CMP + Phosphatidylglycerophosphate (R01801, EC 2.7.8.5). Catalysed by CDP-diacylglycerol---glycerol-3-phosphate 3-phosphatidyltransferase: PGS1 (104274157).
- CDP-diacylglycerol + Phosphatidylglycerol => Cardiolipin. Phosphatidylglycerol + CDP-diacylglycerol <=> Cardiolipin + CMP (R02030, EC 2.7.8.41). Catalysed by cardiolipin synthase (CMP-forming): CRLS1 (104268602).
- Monolysocardiolipin => Cardiolipin. Acyl-CoA + Monolysocardiolipin <=> CoA + Cardiolipin (R09037, EC 2.3.1.-). Catalysed by lysocardiolipin and lysophospholipid acyltransferase: LCLAT1.
- 1-Acylglycerophosphoinositol => 1-Phosphatidyl-D-myo-inositol. Acyl-CoA + 1-Acylglycerophosphoinositol <=> CoA + 1-Phosphatidyl-D-myo-inositol (R09034, EC 2.3.1.-). Catalysed by lysocardiolipin and lysophospholipid acyltransferase: LCLAT1; lysophosphatidic acid acyltransferase / lysophosphatidylinositol acyltransferase: AGPAT4, AGPAT3.
- 1-Acyl-sn-glycero-3-phosphoserine => Phosphatidylserine. Acyl-CoA + 1-Acyl-sn-glycero-3-phosphoserine <=> CoA + Phosphatidylserine (R09035, EC 2.3.1.-). Catalysed by lysophospholipid acyltransferase 5: LPCAT3; lysophospholipid acyltransferase 1/2: MBOAT2, MBOAT1.
- 1-Acyl-sn-glycero-3-phosphoglycerol => Phosphatidylglycerol. Acyl-CoA + 1-Acyl-sn-glycero-3-phosphoglycerol <=> CoA + Phosphatidylglycerol (R09036, EC 2.3.1.-). Catalysed by lysophosphatidylcholine acyltransferase / lyso-PAF acetyltransferase: LPCAT1, 104277463; lysocardiolipin and lysophospholipid acyltransferase: LCLAT1; lysophosphatidylglycerol acyltransferase 1: LPGAT1 (104277360).

Modules complete in this genome:
- Phosphatidylcholine (PC) biosynthesis, choline => PC (M00090)
- Phosphatidylcholine (PC) biosynthesis, PE => PC (M00091)
- Phosphatidylethanolamine (PE) biosynthesis, ethanolamine => PE (M00092)
